A KEGG organism pathway
Organism: Crateriforma conspicua (Prokaryotes > Bacteria > Planctomycetota > Crateriforma)
Genes are placed on KEGG's reference pathway by orthology. The organism may not use every step.

Genes:
- Mal65_21670: WecA-like glycosyltransferase [K02851; EC 2.7.8.33, 2.7.8.35]
- Mal65_36540: WecA-like glycosyltransferase [K02851; EC 2.7.8.33, 2.7.8.35]

Name of this pathway: O-Antigen repeat unit biosynthesis - Crateriforma conspicua
KEGG pathway ccop00542
Class: Metabolism > Glycan biosynthesis and metabolism

O-antigen is a repetitive glycan polymer synthesized as the most variable part in the lipopolysaccharide (LPS) biosynthesis (map00541). Structural diversity of O-antigen repeat units results from genetic diversity as summarized here for completely sequenced Escherichia coli genomes, many of which are for pathogenic strains.
